Organism: Enterococcus aquimarinus. Proteins placed by automatic annotation (unreviewed entries).

Member: galactokinase (EC 2.7.1.6). Genes: galK (RU93_GL000085, A0A1L8QXE4)
  alpha-D-galactose + ATP = alpha-D-galactose 1-phosphate + ADP + H(+) [RHEA:13553]
Member: UDP-glucose--hexose-1-phosphate uridylyltransferase (EC 2.7.7.12). Genes: galT (RU93_GL000087, A0A1L8QXD1)
  alpha-D-galactose 1-phosphate + UDP-alpha-D-glucose = alpha-D-glucose 1-phosphate + UDP-alpha-D-galactose [RHEA:13989]
Member: UDP-glucose 4-epimerase (EC 5.1.3.2). Genes: RU93_GL000086 (A0A1L8QXE5)
  UDP-alpha-D-glucose = UDP-alpha-D-galactose [RHEA:22168]

Pathway: galactose metabolism (carbohydrate metabolism) in Enterococcus aquimarinus.
